Prephenate biosynthesis in Mediterraneibacter torques

Class: Metabolic intermediate biosynthesis. Proteins placed by automatic annotation (unreviewed entries).

Sub-pathway: prephenate from chorismate
Step 1 of 1: chorismate mutase (EC 5.4.99.5); prephenate dehydratase (EC 4.2.1.51). Genes: pheA (RTSSTS7063_02444, A0A564UGP0)
  chorismate = prephenate [RHEA:13897]
  prephenate + H(+) = 3-phenylpyruvate + CO2 + H2O [RHEA:21648]
